Polyketide sugar unit biosynthesis - Rothia mucilaginosa
KEGG pathway rmu00523
Organism: Rothia mucilaginosa (Prokaryotes > Bacteria > Actinomycetota > Rothia)
The steps and any description are KEGG's general ones. This genome's genes are matched to them by orthology.
Class: Metabolism > Metabolism of terpenoids and polyketides

dTDP-L-Rha biosynthesis, Glc-1P => dTDP-L-Rha (module M00793, complete in this genome)
1) D-Glucose 1-phosphate => dTDP-glucose. dTTP + D-Glucose 1-phosphate <=> Diphosphate + dTDP-glucose (R02328, EC 2.7.7.24). Catalysed by glucose-1-phosphate thymidylyltransferase: RMDY18_15730.
2) dTDP-glucose => dTDP-4-oxo-6-deoxy-D-glucose. dTDP-glucose <=> dTDP-4-oxo-6-deoxy-D-glucose + H2O (R06513, EC 4.2.1.46). Catalysed by dTDP-glucose 4,6-dehydratase: RMDY18_15720.
3) dTDP-4-oxo-6-deoxy-D-glucose <=> dTDP-4-dehydro-beta-L-rhamnose (R06514, EC 5.1.3.13). Catalysed by dTDP-4-dehydrorhamnose 3,5-epimerase/reductase: RMDY18_15710.
4) dTDP-4-dehydro-beta-L-rhamnose => dTDP-L-rhamnose. dTDP-L-rhamnose + NADP+ <=> dTDP-4-dehydro-beta-L-rhamnose + NADPH + H+ (R02777, EC 1.1.1.133). Catalysed by dTDP-4-dehydrorhamnose 3,5-epimerase/reductase: RMDY18_15710.

Modules complete in this genome
- dTDP-L-Rha biosynthesis, Glc-1P => dTDP-L-Rha (M00793)
